Path2Models BMID000000140573: Chlorocyclohexane and chlorobenzene degradation
Organism: Coccidioides posadasii (strain C735)
3 reactions and 3 genes.
The model assigns no subsystems; reactions are grouped by the KEGG pathway of their KEGG reaction, so a group may be only a fragment of its pathway. Arrows are two-way because the pipeline did not curate directions.

- H2O + 2,5-dichloro-trans-dienelactone <-> H(+) + 2,5-dichloro-4-oxohex-2-enedioate(2-) in the intracellular. 4-carboxymethylenebut-2-en-4-olide lactonohydrolase (EC 3.1.1.45), encoded by CPC735_040870 or CPC735_067000. KEGG R06835.
- H(+) + 2,3,5-trichloro-cis,cis-muconate(2-) <-> dioxygen + 3,4,6-trichlorocatechol in the intracellular. catechol:oxygen 1,2-oxidoreductase (EC 1.13.11.1), encoded by CPC735_051100. KEGG R06833.
- H2O + cis-2-chloro-4-carboxylatomethylenebut-2-en-1,4-olide <-> H(+) + 2-chloromaleylacetate in the intracellular. R05511 (EC 3.1.1.45), encoded by CPC735_040870 or CPC735_067000. KEGG R05511.